Clusters of the STRING functional association network
Organism: Coffea canephora
Each line gives the genes, then the name.

A0A068TM49, A0A068TMJ0, A0A068TV68, A0A068TWT0, A0A068TX24, A0A068TXF4, A0A068U227, A0A068U2J0, A0A068U388, A0A068U3M4, A0A068UB58, A0A068UD40, A0A068UGM3, A0A068UIB1, A0A068UIG6, A0A068UMA8, A0A068UTA8, A0A068UTP0, A0A068UVK2, A0A068V0F9, A0A068V775, A0A068VEG5, A0A068VFQ6, A0A068VJ32, A0A068VKB8, A0A068VLX6, A0A068VM41 -> Mostly uncharacterized, incl. Tubulin-specific chaperone E, and Leucine Rich Repeat
A0A068TM49, A0A068TWT0, A0A068TXF4, A0A068U2J0, A0A068U3M4, A0A068UIB1, A0A068UMA8, A0A068UTA8, A0A068UTP0, A0A068UVK2, A0A068V0F9, A0A068VM41 -> Mixed, incl. Tubulin-specific chaperone E, and Pla a 1-like
A0A068TWT0, A0A068UIB1, A0A068UTP0, A0A068UVK2, A0A068VM41 -> Mixed, incl. Tubulin-specific chaperone E, and Disease resistance protein, RPW8-like
A0A068TMJ0, A0A068TX24, A0A068U227, A0A068U388, A0A068UB58, A0A068UD40, A0A068UGM3, A0A068UIG6, A0A068VFQ6, A0A068VKB8 -> Mixed, incl. Subfamily of SANT domain, and Domain of unknown function DUF569
A0A068TMJ0, A0A068U388, A0A068UIG6, A0A068VFQ6, A0A068VKB8 -> Mixed, incl. Subfamily of SANT domain, and B3 domain-containing protein REM16-like
A0A068TNU6, A0A068TUE1, A0A068U893, A0A068UH76, A0A068UIB6, A0A068ULP1, A0A068V3J2, A0A068V6N7, A0A068VB07, A0A068VCL5, A0A068VDA4 -> Mostly uncharacterized, incl. OBERON1-like, PHD finger, and Tubulin-specific chaperone E
A0A068TNU6, A0A068UH76, A0A068V3J2, A0A068V6N7, A0A068VB07 -> Mixed, incl. OBERON1-like, PHD finger, and Late embryogenesis abundant protein
A0A068TUE1, A0A068U893, A0A068UIB6, A0A068ULP1, A0A068VCL5 -> Mixed, incl. Tubulin-specific chaperone E, and Receptor-like protein kinase FERONIA-like
A0A068U187, A0A068U7B7, A0A068UMH9, A0A068UMP3, A0A068UNH6 -> Cell cycle G2/M phase transition, and Plasma membrane fusion
A0A068TTD6, A0A068U2X8, A0A068U395, A0A068U8T0, A0A068UBN4, A0A068UD21, A0A068UE36, A0A068UHB7, A0A068UIU0, A0A068UJP5, A0A068UNC1, A0A068UNW2, A0A068UT95, A0A068UTE9, A0A068UUS8, A0A068UUW8, A0A068UW67, A0A068UWN0, A0A068UWV8, A0A068UXV0, A0A068V191, A0A068V2X5, A0A068V5S1, A0A068V9G3, A0A068VCL0, A0A068VD55 -> Mixed, incl. Domain unknown function DUF295, and F-box associated domain
A0A068TTD6, A0A068U2X8, A0A068U395, A0A068UBN4, A0A068UE36, A0A068UHB7, A0A068UJP5, A0A068UNC1, A0A068UNW2, A0A068UT95, A0A068UTE9, A0A068UUS8, A0A068UUW8, A0A068UW67, A0A068UWV8, A0A068UXV0, A0A068V191, A0A068V2X5, A0A068V5S1, A0A068V9G3, A0A068VD55 -> Mixed, incl. Domain unknown function DUF295, and F-box associated domain
A0A068TTD6, A0A068U2X8, A0A068U395, A0A068UBN4, A0A068UHB7, A0A068UJP5, A0A068UT95, A0A068UTE9, A0A068UUS8, A0A068UWV8, A0A068V191, A0A068V2X5, A0A068V5S1, A0A068V9G3, A0A068VD55 -> Mixed, incl. F-box associated domain, and Domain unknown function DUF295
A0A068TTD6, A0A068U2X8, A0A068U395, A0A068UBN4, A0A068UHB7, A0A068UJP5, A0A068UTE9, A0A068UWV8, A0A068V2X5, A0A068VD55 -> F-box associated domain, and Domain unknown function DUF295
A0A068U395, A0A068UBN4, A0A068UJP5, A0A068UTE9, A0A068VD55 -> Domain unknown function DUF295, and Tubulin-specific chaperone E
A0A068UNS1, A0A068V386, A0A068VA57, A0A068VG50, A0A068VI05 -> C1 domain, and Negative regulation of protein catabolic process
A0A068TLI8, A0A068TQ40, A0A068TRE0, A0A068TSQ6, A0A068TSU0, A0A068TT77, A0A068TX78, A0A068U0L7, A0A068U3L9, A0A068U502, A0A068U7R0, A0A068UAZ7, A0A068UBM0, A0A068UDL6, A0A068UDQ9, A0A068ULZ1, A0A068UPL5, A0A068UR86, A0A068UTT7, A0A068UU20, A0A068UWA6, A0A068UWM6, A0A068UXE8, A0A068UZ66, A0A068V0K7, A0A068V5B9, A0A068V6Q7, A0A068V9G8, A0A068VBL0, A0A068VEN8, A0A068VIJ9, A0A068VJR0, A0A068VK32, A0A068VN82, A0A068VNS7, A0A068VQT1 -> Mostly uncharacterized, incl. Cytochrome c oxidase subunit 5c, and Protein of unknown function DUF4666
A0A068TQ40, A0A068TSQ6, A0A068TSU0, A0A068TT77, A0A068TX78, A0A068U7R0, A0A068UAZ7, A0A068UBM0, A0A068UDL6, A0A068UDQ9, A0A068UPL5, A0A068UTT7, A0A068UWM6, A0A068UXE8, A0A068UZ66, A0A068V0K7, A0A068V5B9, A0A068V9G8, A0A068VEN8, A0A068VIJ9, A0A068VJR0, A0A068VK32, A0A068VQT1 -> Mixed, incl. Protein of unknown function DUF4666, and Virus X resistance protein-like, coiled-coil domain
A0A068TQ40, A0A068TSQ6, A0A068TX78, A0A068U7R0, A0A068UAZ7, A0A068UBM0, A0A068UDL6, A0A068UDQ9, A0A068UPL5, A0A068UTT7, A0A068UXE8, A0A068V5B9, A0A068V9G8, A0A068VEN8, A0A068VIJ9, A0A068VJR0, A0A068VK32, A0A068VQT1 -> Mostly uncharacterized, incl. Protein of unknown function DUF4666, and Tryptophan catabolism
A0A068TQ40, A0A068TSQ6, A0A068U7R0, A0A068UAZ7, A0A068UDQ9, A0A068UPL5, A0A068UTT7, A0A068V9G8, A0A068VIJ9, A0A068VQT1 -> Mixed, incl. Protein of unknown function DUF4666, and Tryptophan catabolism
A0A068TQ40, A0A068UAZ7, A0A068UDQ9, A0A068UTT7, A0A068VQT1 -> Mixed, incl. Protein of unknown function DUF4666, and Tryptophan catabolism
A0A068TLI8, A0A068TRE0, A0A068U0L7, A0A068U3L9, A0A068U502, A0A068ULZ1, A0A068UR86, A0A068UU20, A0A068UWA6, A0A068V6Q7, A0A068VBL0, A0A068VN82, A0A068VNS7 -> Mixed, incl. Cytochrome c oxidase subunit 5c, and Four repeated domains in the Fasciclin I family of proteins, present in many other contexts.
A0A068TLI8, A0A068U3L9, A0A068U502, A0A068UR86, A0A068UU20, A0A068VN82, A0A068VNS7 -> Mixed, incl. Four repeated domains in the Fasciclin I family of proteins, present in many other contexts., and Virus X resistance protein-like, coiled-coil domain
A0A068U0L7, A0A068ULZ1, A0A068UWA6, A0A068V6Q7, A0A068VBL0 -> Cytochrome c oxidase subunit 5c, and Positive regulation of DNA-binding transcription factor activity
A0A068TN96, A0A068TNN1, A0A068TP02, A0A068TPD4, A0A068TQM8, A0A068TX50, A0A068TZH8, A0A068U3C6, A0A068U6L5, A0A068U913, A0A068UCR1, A0A068UE05, A0A068UH36, A0A068ULP7, A0A068UWW4, A0A068UYB3, A0A068UYB9, A0A068UYN2, A0A068V0S3, A0A068V2T0, A0A068V585, A0A068V6U7, A0A068VFW1, A0A068VH91, A0A068VLT6, A0A068VM78, A0A068VMX4 -> Mostly uncharacterized, incl. PADRE domain, and Peptidase C1A, propeptide
A0A068TN96, A0A068TNN1, A0A068TX50, A0A068TZH8, A0A068U913, A0A068UCR1, A0A068ULP7, A0A068V0S3, A0A068V2T0, A0A068V585, A0A068V6U7, A0A068VM78, A0A068VMX4 -> Mostly uncharacterized, incl. Methyl-CpG-binding domain-containing protein 8, and PWWP domain containing protein PWWP2-like
A0A068TN96, A0A068TNN1, A0A068TX50, A0A068TZH8, A0A068UCR1, A0A068V2T0, A0A068V6U7, A0A068VM78 -> Mixed, incl. Methyl-CpG-binding domain-containing protein 8, and PWWP domain containing protein PWWP2-like
A0A068TP02, A0A068TPD4, A0A068TQM8, A0A068U3C6, A0A068U6L5, A0A068UE05, A0A068UWW4, A0A068VH91 -> Mixed, incl. Domain of unknown function DUF1221, and Remorin, C-terminal
A0A068TLK9, A0A068TLU0, A0A068TPG7, A0A068TPI9, A0A068TRS0, A0A068TS70, A0A068U044, A0A068U052, A0A068U0T2, A0A068U2K7, A0A068U2L1, A0A068U334, A0A068U5C3, A0A068U7K7, A0A068U7M2, A0A068U8B3, A0A068UBV7, A0A068UBZ1, A0A068UD66, A0A068UEC6, A0A068UF64, A0A068UGX2, A0A068UH54, A0A068UJG9, A0A068UKI4, A0A068UMF5, A0A068UQW2, A0A068URK2, A0A068UTP6, A0A068UTT4, A0A068V3X0, A0A068V658, A0A068V920, A0A068VCC5, A0A068VCK1, A0A068VD40, A0A068VDP3, A0A068VEG2, A0A068VGA3, A0A068VGK6, A0A068VHV1, A0A068VJ77, A0A068VJW1, A0A068VK01, A0A068VLQ0 -> Mostly uncharacterized, incl. Barwin family, and Small subunit of serine palmitoyltransferase-like
A0A068TLK9, A0A068TLU0, A0A068TPG7, A0A068TPI9, A0A068TRS0, A0A068TS70, A0A068U044, A0A068U052, A0A068U2K7, A0A068U2L1, A0A068U334, A0A068U5C3, A0A068U7K7, A0A068U7M2, A0A068U8B3, A0A068UBZ1, A0A068UD66, A0A068UEC6, A0A068UF64, A0A068UGX2, A0A068UH54, A0A068UKI4, A0A068UMF5, A0A068UTT4, A0A068V3X0, A0A068V658, A0A068V920, A0A068VCC5, A0A068VD40, A0A068VDP3, A0A068VEG2, A0A068VGA3, A0A068VGK6, A0A068VHV1, A0A068VJ77, A0A068VK01, A0A068VLQ0 -> Mostly uncharacterized, incl. Barwin family, and Small subunit of serine palmitoyltransferase-like
A0A068TLK9, A0A068TLU0, A0A068TPG7, A0A068TRS0, A0A068U044, A0A068U052, A0A068U2K7, A0A068U2L1, A0A068U7K7, A0A068U7M2, A0A068U8B3, A0A068UD66, A0A068UEC6, A0A068UF64, A0A068UGX2, A0A068UKI4, A0A068UMF5, A0A068UTT4, A0A068V3X0, A0A068V658, A0A068V920, A0A068VCC5, A0A068VD40, A0A068VDP3, A0A068VEG2, A0A068VGK6, A0A068VHV1, A0A068VJ77, A0A068VK01 -> Mostly uncharacterized, incl. Barwin family, and Patellin
A0A068TLK9, A0A068TRS0, A0A068U044, A0A068U2K7, A0A068U2L1, A0A068U8B3, A0A068UD66, A0A068UEC6, A0A068UF64, A0A068UGX2, A0A068UKI4, A0A068UMF5, A0A068UTT4, A0A068V3X0, A0A068V658, A0A068V920, A0A068VCC5, A0A068VDP3, A0A068VEG2, A0A068VGK6, A0A068VHV1, A0A068VJ77, A0A068VK01 -> Mixed, incl. Barwin family, and Patellin
A0A068TRS0, A0A068U044, A0A068U2K7, A0A068U2L1, A0A068UD66, A0A068UEC6, A0A068UF64, A0A068UKI4, A0A068UTT4, A0A068V3X0, A0A068V658, A0A068VCC5, A0A068VDP3, A0A068VEG2, A0A068VGK6, A0A068VJ77, A0A068VK01 -> Mixed, incl. Barwin family, and Patellin
A0A068TNA7, A0A068TWM8, A0A068TZH4, A0A068UXN3, A0A068VL71 -> Mixed, incl. Suv3, C-terminal domain 1, and Mitochondrial Uncoupling
A0A068TRS0, A0A068U2K7, A0A068U2L1, A0A068UEC6, A0A068UF64, A0A068UTT4, A0A068V658, A0A068VCC5, A0A068VJ77, A0A068VK01 -> Mixed, incl. Barwin family, and Protein PLASTID REDOX INSENSITIVE 2
A0A068UEC6, A0A068UF64, A0A068UTT4, A0A068VCC5, A0A068VK01 -> Mixed, incl. Protein PLASTID REDOX INSENSITIVE 2, and Barwin family
A0A068U044, A0A068UD66, A0A068UKI4, A0A068V3X0, A0A068VDP3 -> Mixed, incl. Tim23-like, and Protein of unknown function DUF1005
A0A068TLK9, A0A068U8B3, A0A068UMF5, A0A068V920, A0A068VHV1 -> Mixed, incl. Histone chaperone domain CHZ, and miRNA-mediated gene silencing
A0A068TPI9, A0A068TS70, A0A068U5C3, A0A068UH54, A0A068VLQ0 -> Small subunit of serine palmitoyltransferase-like, and Amino acid/polyamine transporter 2
A0A068U0T2, A0A068UBV7, A0A068UJG9, A0A068UQW2, A0A068URK2, A0A068UTP6, A0A068VCK1, A0A068VJW1 -> Mixed, incl. Peptidase C1A, propeptide, and Protein CELLULOSE SYNTHASE INTERACTIVE 1/2/3
A0A068TM34, A0A068TSJ2, A0A068TU40, A0A068U0X5, A0A068U9K3, A0A068U9T0, A0A068UC51, A0A068UE29, A0A068UFS6, A0A068ULQ9, A0A068UNP6, A0A068UQQ9, A0A068USI6, A0A068UT85, A0A068V3P5, A0A068V485, A0A068V4S5, A0A068V800, A0A068VIA4 -> Mixed, incl. Domain of unknown function (DUF4792), and E3 ubiquitin-protein ligase PUB22/23/24-like
